# Protein homeostasis > ubiquitin-proteasome system > 26S proteasome > 20S core particle

Organism: Cardamine hirsuta
Source: MapMan bin assignment (PLAZA 5.0)

Protein homeostasis > ubiquitin-proteasome system > 26S proteasome > 20S core particle > alpha-type components (11):
- CARHR016940
- CARHR036800
- CARHR044180
- CARHR089220
- CARHR097970
- CARHR103470
- CARHR119280
- CARHR160840
- CARHR181760
- CARHR221900
- CARHR281600

Protein homeostasis > ubiquitin-proteasome system > 26S proteasome > 20S core particle > beta-type components (12):
- CARHR171210
- CARHR221350
- CARHR239170
- CARHR009220
- CARHR147350
- CARHR261400
- CARHR098490
- CARHR070960
- CARHR013390
- CARHR055140
- CARHR022080
- CARHR148800

Identifier: 19.2.5.1
Parent bin: Protein homeostasis > ubiquitin-proteasome system > 26S proteasome
Child terms with annotated genes: Protein homeostasis > ubiquitin-proteasome system > 26S proteasome > 20S core particle > alpha-type components (11); Protein homeostasis > ubiquitin-proteasome system > 26S proteasome > 20S core particle > beta-type components (12)
